Polypeptide chain elongation in Sulfurovum riftiae

Class: Protein biosynthesis. Proteins placed by automatic annotation (unreviewed entries).

Other members. Genes: efp (AS592_06460, A0A151CFY9)
